Acetyl-CoA biosynthesis in Roseomonas mucosa

Class: Metabolic intermediate biosynthesis. Proteins placed by automatic annotation (unreviewed entries).

Sub-pathway: acetyl-CoA from acetate
Step 1 of 2: acetate kinase (EC 2.7.2.1). Genes: ackA (APZ41_014695, A0A1S8D2H5)
  acetate + ATP = acetyl phosphate + ADP [RHEA:11352]
